A KEGG organism pathway
Organism: Cimex lectularius (bed bug) (Eukaryotes > Animals > Insects > other Insecta)
Genes are placed on KEGG's reference pathway by orthology. The organism may not use every step.

Interactions and regulation (reference wiring, genes placed by orthology):
112127432 [INS] activates chico.
112127432 [INS] indirectly activates Ras85D/Ras64B/106662627 [MRAS].
chico activates Pi3K92E/Pi3K21B.
Pi3K92E/Pi3K21B activates Phosphatidylinositol-3,4,5-trisphosphate by phosphorylation.
Phosphatidylinositol-3,4,5-trisphosphate activates Pdk1.
Pdk1 activates Akt by phosphorylation.
Akt inhibits the complex of gig + Tsc1 by phosphorylation.
The complex of gig + Tsc1 inhibits Rheb.
Rheb activates the complex of raptor + Tor + PRAS40 + Lst8.
The complex of raptor + Tor + PRAS40 + Lst8 activates Tap42 and 106664197 [RPS6KB].
The complex of raptor + Tor + PRAS40 + Lst8 inhibits Atg1 and 106663258 [ATG13] by phosphorylation.
106664197 [RPS6KB] indirectly inhibits chico.
Tap42 activates mts.
mts inhibits Atg1 by dephosphorylation.
Atg1 activates 106670475 [ATG2], Atg17, 106663258 [ATG13] and Atg6 by phosphorylation.
Atg1 activates Atg14.
Atg1 binds Atg101.
106663258 [ATG13] activates Atg9 and Atg14.
106663258 [ATG13] binds Atg17 and Atg101.
Atg17 activates Atg16.
Atg14 activates 106661961 [NRBF2].
Atg14 binds Atg6.
Atg6 activates 106661961 [NRBF2] and Pi3K59F.
106661961 [NRBF2] activates Pi3K59F.
Pi3K59F activates 1-Phosphatidyl-D-myo-inositol by phosphorylation.
106670475 [ATG2] binds Atg18a/106673782 [WDR45]/106664090 [WDR45].
Atg18a/106673782 [WDR45]/106664090 [WDR45] activates Atg16.
Ras85D/Ras64B/106662627 [MRAS] indirectly activates Pdk1.
Pten inhibits Phosphatidylinositol-3,4,5-trisphosphate by dephosphorylation.
Dsor1 activates rl by phosphorylation.
rl activates the complex of gig + Tsc1 by phosphorylation.
Rab8/Rab39 binds GDP.
Rab8/Rab39 binds GTP.
Rab8/Rab39 activates ref(2)P.
The complex of RagA-B + RagC-D activates the complex of raptor + Tor + PRAS40 + Lst8.
Lst8 binds Tor.
Lkb1 activates AMPKalpha by phosphorylation.
AMPKalpha activates the complex of gig + Tsc1 by phosphorylation.
AMPKalpha inhibits raptor by phosphorylation.
raptor binds Tor.
106667176 [CAMKK2] activates AMPKalpha by phosphorylation.
106666550 [MAP3K7] activates AMPKalpha by phosphorylation.
Pka-C1 group (Pka-C1, 106667989 [PKA], 106667912 [PKA], 106667914 [PKA], 106667915 [PKA]) inhibits AMPKalpha, Atg1, 106663258 [ATG13] and Atg8a by phosphorylation.
Pka-C1 group activates PRAS40 by phosphorylation.
PRAS40 inhibits Tor and raptor.
Itpr inhibits Atg6.
Traf6 activates Atg1 by ubiquitination.
TP53INP activates Atg8a.
106671089 [SUPT20H] activates Atg9.
EndoB activates Uvrag and Atg9.
Uvrag indirectly inhibits Atg14.
Uvrag activates Rubicon and Atg6.
Rubicon indirectly inhibits Pi3K59F.
Ire1 indirectly activates bsk.
bsk inhibits 106672413 [BCL2L1] by phosphorylation.
106672413 [BCL2L1] inhibits Atg6.
Gcn2 activates eIF2alpha by phosphorylation.
106667707 [DAPK] activates Atg6 by phosphorylation.
106666905 [HMGB1] activates Atg6.
Vps15 activates Pi3K59F.
EDTP inhibits 1-Phosphatidyl-1D-myo-inositol 3-phosphate by dephosphorylation.
1-Phosphatidyl-1D-myo-inositol 3-phosphate activates Atg18a/106673782 [WDR45]/106664090 [WDR45] and 106662844 [ZFYVE1].
Atg7 activates Atg12 and Atg8a.
Atg12 binds Atg5/112128240 [ATG5].
Atg10 activates Atg12.
Atg16 binds the complex of Atg5/112128240 [ATG5] + Atg12.
The complex of Atg12 + Atg5/112128240 [ATG5] + Atg16 activates Atg3.
The complex of Atg12 + Atg5/112128240 [ATG5] + Atg16 indirectly activates Atg8a.
Atg3 activates Atg8a.
106666730 [ATG4] activates Atg8a.
Phosphatidylethanolamine binds Atg8a.
Atg8a binds ref(2)P/bchs.
ref(2)P/bchs binds RpS27A/106670063 [RP-L40e]/106668099 [UBB_C].
Ykt6 binds Snap29.
Snap29 binds Syx7.
Atg8a binds Epg5, Plekhm1, Vps11 group (Vps11, Vps16A, dor, car, Vps39, lt) and Grasp65.
Epg5 binds Rab7.
Grasp65 binds 106670644 [LAMP1_2].
Vps11 group binds Rab7.
Plekhm1 binds Rab7.

Genes:
112127432: LIRP-like [K04526]
chico (106667510): insulin receptor substrate 1 isoform X1 [K16172]
Pi3K92E (106672893): phosphatidylinositol 4,5-bisphosphate 3-kinase catalytic subunit delta isoform [K00922; EC 2.7.1.153]
Pi3K21B (106664096): phosphatidylinositol 3-kinase regulatory subunit alpha isoform X1 [K02649]
Pdk1 (106663173): 3-phosphoinositide-dependent protein kinase 1 isoform X1 [K06276; EC 2.7.11.1]
Akt (106662816): RAC serine/threonine-protein kinase [K04456; EC 2.7.11.1]
Pten (106665060): phosphatidylinositol 3,4,5-trisphosphate 3-phosphatase and dual-specificity protein phosphatase PTEN isoform X1 [K01110; EC 3.1.3.16, 3.1.3.48, 3.1.3.67]
Ras85D (106670071): GTPase HRas [K07827]
106662627: ras-related protein M-Ras-like [K07831]
Ras64B (106662873): ras-like protein 2 [K07830]
Dsor1 (106663880): dual specificity mitogen-activated protein kinase kinase dSOR1 [K04368; EC 2.7.12.2]
rl (106669706): mitogen-activated protein kinase 1 [K04371; EC 2.7.11.24]
106668923: hypoxia-inducible factor 1-alpha-like [K08268]
gig (106673138): tuberin [K07207]
Tsc1 (106668256): hamartin [K07206]
Rheb (106673079): GTP-binding protein Rheb homolog [K07208]
raptor (106673798): regulatory-associated protein of mTOR isoform X1 [K07204]
Tor (106669228): serine/threonine-protein kinase mTOR [K07203; EC 2.7.11.1]
PRAS40 (106669992): uncharacterized protein LOC106669992 [K16184]
Lst8 (106669943): target of rapamycin complex subunit lst8 [K08266]
106664197: ribosomal protein S6 kinase beta-1-like isoform X1 [K04688; EC 2.7.11.1]
Tap42 (112126484): immunoglobulin-binding protein 1b [K17606]
mts (106665085): serine/threonine-protein phosphatase PP2A [K04382; EC 3.1.3.16]
Atg1 (106669448): serine/threonine-protein kinase ULK2 isoform X1 [K08269; EC 2.7.11.1]
106663258: autophagy-related protein 13 isoform X1 [K08331]
Atg101 (106666355): autophagy-related protein 101 [K19730]
Atg17 (106673155): RB1-inducible coiled-coil protein 1 isoform X1 [K17589]
106670475: autophagy-related protein 2 homolog B [K17906]
Atg18a (106663706): WD repeat domain phosphoinositide-interacting protein 2 isoform X1 [K17908]
106673782: WD repeat domain phosphoinositide-interacting protein 3 [K22991]
106664090: WD repeat domain phosphoinositide-interacting protein 4-like [K22991]
Atg9 (106670862): autophagy-related protein 9A [K17907]
106671089: uncharacterized protein LOC106671089 isoform X1 [K21245]
Rab8 (106661922): ras-related protein Rab-8A isoform X1 [K07901]
Rab39 (106661057): ras-related protein Rab-39B isoform X1 [K07925]
ref(2)P (106666767): uncharacterized protein LOC106666767 [K14381]
106666211: serine/threonine-protein kinase TBK1-like [K05410; EC 2.7.11.10]
106673168: ras-related protein Rab-1A-like [K07874]
106666016: ras-related protein Rab-1A-like [K07874]
RagA-B (106664571): ras-related GTP-binding protein A isoform X1 [K16185]
RagC-D (106660955): ras-related GTP-binding protein C [K16186]
Lkb1 (106669396): serine/threonine-protein kinase STK11 [K07298; EC 2.7.11.1]
AMPKalpha (106674381): 5'-AMP-activated protein kinase catalytic subunit alpha-2 [K07198; EC 2.7.11.31]
Pka-C1 (106673119): cAMP-dependent protein kinase catalytic subunit [K04345; EC 2.7.11.11]
106667989: cAMP-dependent protein kinase catalytic subunit alpha-like [K04345; EC 2.7.11.11]
106667912: cAMP-dependent protein kinase catalytic subunit beta-like [K04345; EC 2.7.11.11]
106667914: cAMP-dependent protein kinase catalytic subunit-like [K04345; EC 2.7.11.11]
106667915: cAMP-dependent protein kinase catalytic subunit alpha-like isoform X1 [K04345; EC 2.7.11.11]
bsk (106665032): stress-activated protein kinase JNK isoform X1 [K04440; EC 2.7.11.24]
106672413: uncharacterized protein LOC106672413 isoform X1 [K04570]
Atg6 (106665362): beclin-1-like protein isoform X1 [K08334]
106661961: nuclear receptor-binding factor 2-like [K21246]
Vps15 (106672596): phosphoinositide 3-kinase regulatory subunit 4 [K08333; EC 2.7.11.1]
Pi3K59F (106670969): phosphatidylinositol 3-kinase catalytic subunit type 3 [K00914; EC 2.7.1.137]
Atg14 (106670291): beclin 1-associated autophagy-related key regulator [K17889]
Traf6 (106670044): TNF receptor-associated factor 6 isoform X1 [K03175; EC 2.3.2.27]
TP53INP (106673788): tumor protein p53-inducible nuclear protein 2 [K21247]
Uvrag (106672799): UV radiation resistance associated protein [K21249]
EndoB (106672715): endophilin-B2 isoform X1 [K11248]
Rubicon (106665805): run domain Beclin-1-interacting and cysteine-rich domain-containing protein [K19330]
106667176: calcium/calmodulin-dependent protein kinase kinase 1 [K07359; EC 2.7.11.17]
106666550: mitogen-activated protein kinase kinase kinase 7-like [K04427; EC 2.7.11.25]
Ire1 (106663854): serine/threonine-protein kinase/endoribonuclease IRE1 [K08852; EC 2.7.11.1, 3.1.26.-]
Itpr (106663307): inositol 1,4,5-trisphosphate receptor [K04958]
106667707: death-associated protein kinase 1-like isoform X1 [K08803; EC 2.7.11.1]
106666905: high mobility group protein B3-like [K10802]
Gcn2 (106668925): eIF-2-alpha kinase GCN2 isoform X1 [K16196; EC 2.7.11.1]
eIF2alpha (106663529): eukaryotic translation initiation factor 2 subunit 1 [K03237]
EDTP (106666870): myotubularin-related protein 14 isoform X1 [K18086; EC 3.1.3.64, 3.1.3.95]
106662844: zinc finger FYVE domain-containing protein 1-like [K17603]
Atg12 (106665048): autophagy protein 12-like [K08336]
Atg5 (106667474): LOW QUALITY PROTEIN: autophagy protein 5 [K08339]
112128240: LOW QUALITY PROTEIN: autophagy protein 5-like [K08339]
Atg16 (106670358): autophagy-related protein 16-1 isoform X1 [K17890]
Atg7 (106661442): ubiquitin-like modifier-activating enzyme ATG7 [K08337]
Atg10 (106664343): ubiquitin-like-conjugating enzyme ATG10 [K17888]
Atg3 (106665807): ubiquitin-like-conjugating enzyme ATG3 [K08343]
Atg8a (106660803): gamma-aminobutyric acid receptor-associated protein [K08341]
106666730: cysteine protease ATG4B-like isoform X1 [K08342; EC 3.4.22.-]
bchs (106674061): WD repeat and FYVE domain-containing protein 3 isoform X1 [K22262]
106670063: ubiquitin-60S ribosomal protein L40 [K02927]
RpS27A (106662858): ubiquitin-40S ribosomal protein S27a [K02977]
106668099: polyubiquitin-C [K08770]
Snap29 (106672460): synaptosomal-associated protein 29 [K08509]
Ykt6 (106667375): synaptobrevin homolog YKT6 [K08516]
Syx7 (106662639): syntaxin-7 [K08488]
Epg5 (106664529): ectopic P granules protein 5 homolog [K23883]
Plekhm1 (106664523): uncharacterized protein LOC106664523 [K23282]
Vps11 (106672705): vacuolar protein sorting-associated protein 11 homolog [K20179]
Vps16A (106664322): LOW QUALITY PROTEIN: vacuolar protein sorting-associated protein 16 homolog [K20180]
dor (106672388): vacuolar protein sorting-associated protein 18 homolog isoform X1 [K20181]
car (106665483): vacuolar protein sorting-associated protein 33A [K20182]
Vps39 (106662889): vam6/Vps39-like protein [K20183]
lt (106662209): vacuolar protein sorting-associated protein 41 homolog [K20184]
Grasp65 (106663649): Golgi reassembly-stacking protein 2 [K26797]
Rab7 (106673915): ras-related protein rab7 [K07897; EC 3.6.5.2]
106670644: uncharacterized protein LOC106670644 [K06528]
106668004: cathepsin D-like [K01379; EC 3.4.23.5]
106662769: lysosomal aspartic protease [K01379; EC 3.4.23.5]
106663446: cathepsin D-like [K01379; EC 3.4.23.5]
106668057: aspartic proteinase A2-like [K01379; EC 3.4.23.5]
106668627: lysosomal aspartic protease-like [K01379; EC 3.4.23.5]
106672746: aspartic proteinase A3-like [K01379; EC 3.4.23.5]
106672747: cyprosin-like [K01379; EC 3.4.23.5]
106672748: aspartic proteinase A3-like [K01379; EC 3.4.23.5]
106672749: lysosomal aspartic protease-like [K01379; EC 3.4.23.5]
106672754: cyprosin-like isoform X1 [K01379; EC 3.4.23.5]
106672519: lysosomal aspartic protease-like [K01379; EC 3.4.23.5]
106672743: cathepsin D-like [K01379; EC 3.4.23.5]
106672741: cathepsin D-like [K01379; EC 3.4.23.5]
112126476: cathepsin D-like [K01379; EC 3.4.23.5]
106668063: aspartic proteinase A2-like [K01379; EC 3.4.23.5]
106668038: aspartic proteinase A2-like [K01379; EC 3.4.23.5]
106673712: LOW QUALITY PROTEIN: cathepsin D-like [K01379; EC 3.4.23.5]
106668169: cathepsin D-like [K01379; EC 3.4.23.5]
106665226: cathepsin L1-like [K01365; EC 3.4.22.15]
106665227: cathepsin L-like [K01365; EC 3.4.22.15]
106665228: cathepsin L1-like [K01365; EC 3.4.22.15]
106668350: cathepsin L1-like isoform X1 [K01365; EC 3.4.22.15]
106661215: cathepsin L1-like [K01365; EC 3.4.22.15]
106661124: cathepsin L1-like [K01365; EC 3.4.22.15]
106662867: cathepsin L1-like [K01365; EC 3.4.22.15]
106663793: cathepsin B-like [K01363; EC 3.4.22.1]
106663871: cathepsin B-like [K01363; EC 3.4.22.1]
106663936: cathepsin B-like [K01363; EC 3.4.22.1]
106663944: cathepsin B-like [K01363; EC 3.4.22.1]
106663804: cathepsin B-like cysteine proteinase 3 [K01363; EC 3.4.22.1]
106664002: cathepsin B-like [K01363; EC 3.4.22.1]

This pathway is Autophagy - animal - Cimex lectularius (bed bug).
KEGG pathway clec04140
Class: Cellular Processes > Transport and catabolism

Autophagy (or macroautophagy) is a cellular catabolic pathway involving in protein degradation, organelle turnover, and non-selective breakdown of cytoplasmic components, which is evolutionarily conserved among eukaryotes and exquisitely regulated. This progress initiates with production of the autophagosome, a double-membrane intracellular structure of reticular origin that engulfs cytoplasmic contents and ultimately fuses with lysosomes for cargo degradation. Autophagy is regulated in response to extra- or intracellular stress and signals such as starvation, growth factor deprivation and ER stress. Constitutive level of autophagy plays an important role in cellular homeostasis and maintains quality control of essential cellular components.
